Exchange and demand reactions in Cellulophaga lytica DSM 7489
Subsystem of EMBL GEMs Cellulophaga lytica DSM 7489, a genome-scale metabolic model of Cellulophaga lytica DSM 7489. It holds 146 reactions.

Boundary reactions, extracellular space, both ways: D-Glucose; H2O; H+; Bicarbonate; 2-Oxobutanoate; 2-Phosphoglycolate; 3,4-Dihydroxybenzoate; L-Leucine; 3-Oxoadipate; 4-Aminobenzoate; 4-Hydroxybenzaldehyde; 4-Hydroxy-benzyl alcohol; 4-Hydroxybenzoate; L-Alanine; Chloride; 5-Dehydro-D-gluconate; Acetaldehyde; Acetate; Phosphate; Adenosine; Ammonium; L-Malate; L-Asparagine; L-Cysteine; D-Alanine; L-Glutamine; Cys-Gly; Maltose; Amylose (n=300 repeat units, alpha-1,4-glc); D Arabinose; Fe3+; L-Lysine; Arsenite; Arsenate; Potassium; L-Proline; Methanol; Butyrate (n-C4:0); Benzoate; Calcium; Cellulose (n=4 repeating units); Choline sulfate; Magnesium; Mn2+; Co2+; Zinc; Formate; Cold adapted KDO(2)-lipid (A); Oxalate; CO2; Cu2+; O2; L-Glutamate; Cytidine; Diacetyl; Deoxyadenosine; Deoxycytidine; Dihydroxyacetone; Deoxyribose; Deoxyuridine; Celluose (n=500 repeating units, beta-1,4 glc); Phosphoethanolamine KDO(2)-lipid (A); D-Galacturonate; Ethanolamine; Ethanol; H2; Fe2+; Enterochelin; Fe-enterobactin; Folate; D-Fructuronate; L-Fucose; D-Glucose 1-phosphate; D-Galactonate; D-Galactarate; Galactitol; Reduced glutathione; D-Gluconate; D-Glucuronate; Beta-1,3/1,4-glucan (Barley, n=1500, Glc beta1->3,4 Glc); Beta-1,3/1,4-glucan (Barley, n=6, Glc beta1->3,4 Glc); Beta-1,3/1,4-glucan (Barley, n=4, Glc beta1->3,4 Glc); D-Glyceraldehyde; Glycine betaine; Glycolate; Glycogen (n=1500 repeat units) (glc alpha 1,4/6 glc); Glycerol; Oxidized glutathione; Hydrogen peroxide; Guanine; Hydrogen sulfide; 4-Hydroxyphenylacetate; Hypoxanthine; Taurine; L-Idonate; L-Isoleucine; Myo-Inositol; KDO(2)-lipid IV(A); Lactose; L-alanine-D-glutamate; L-alanine-L-glutamate; L-Lactate; Laminaribiose; Laminarin (n=30 repeat units, beta -1,3 glc); Maltoheptaose; D-Mannose 1-phosphate; Molybdate; Undecaprenyl diphosphate; NMN; Nitrite; N Ribosylnicotinamide C11H15N2O5; Nitrate; Nitric oxide; Uridine; L Ornithine; Phenylacetic acid; Phthiocerol dimycocerosate A (Mtb); Propionate (n-C3:0); L-Prolinylglycine; D-O-Phosphoserine; Putrescine; Pyruvate; Sulfate; Urate; L-Valine; Urea; D-Ribose; Salmochelin-S4-Fe-III; Salmochelin-S4; D-Sorbitol; Sulfite; Sulfur; D-tartrate; Thymidine; Toluene; Trehalose; Thiosulfate; Undecaprenyl phosphate; Xanthosine; D-Xylose.
Boundary reactions, cytosol, leaves the system: P-Cresol; 5'-deoxyribose; Heme O; Lipoate (protein bound); Molybdate; Siroheme.